MapMan bin: Vesicle trafficking > exocytic trafficking > secretory vesicle trafficking > ECHIDNA-YIP trafficking complex > component YIP5
Species: Daucus carota
Database: MapMan bin assignment (PLAZA 5.0)
Identifier: 22.5.3.2.3
Parent bin: Vesicle trafficking > exocytic trafficking > secretory vesicle trafficking > ECHIDNA-YIP trafficking complex

Genes assigned to this bin (1):
- DCAR_022180
